A KEGG organism pathway
Organism: Serratia grimesii (Prokaryotes > Bacteria > Enterobacteria > Serratia)
The steps and any description are KEGG's general ones. This genome's genes are matched to them by orthology.
Only part of this genome's gene assignments is listed here.

## Reaction sequence 1
Step 1: beta-D-Glucose 6-phosphate => D-Glucono-1,5-lactone 6-phosphate. beta-D-Glucose 6-phosphate + NADP+ <=> D-Glucono-1,5-lactone 6-phosphate + NADPH + H+ (R02736, EC 1.1.1.363, 1.1.1.49). Catalysed by glucose-6-phosphate 1-dehydrogenase: zwf (SGBXF1_02816). Alternatively: beta-D-Glucose 6-phosphate + NAD+ <=> D-Glucono-1,5-lactone 6-phosphate + NADH + H+ (R10907, EC 1.1.1.363). Catalysed by glucose-6-phosphate 1-dehydrogenase: zwf.
Step 2: D-Glucono-1,5-lactone 6-phosphate => 6-Phospho-D-gluconate. D-Glucono-1,5-lactone 6-phosphate + H2O <=> 6-Phospho-D-gluconate (R02035, EC 3.1.1.31). Catalysed by 6-phosphogluconolactonase: pgl_1 (SGBXF1_01246), pgl_2 (SGBXF1_04319).
Step 3: 6-Phospho-D-gluconate => D-Ribulose 5-phosphate. 6-Phospho-D-gluconate + NADP+ <=> D-Ribulose 5-phosphate + CO2 + NADPH + H+ (R01528, EC 1.1.1.44). Catalysed by 6-phosphogluconate dehydrogenase: gnd (SGBXF1_01581). Alternatively: 6-Phospho-D-gluconate + NAD+ <=> D-Ribulose 5-phosphate + CO2 + NADH + H+ (R10221, EC 1.1.1.343). Catalysed by 6-phosphogluconate dehydrogenase: gnd.
Step 4: D-Ribulose 5-phosphate <=> D-Xylulose 5-phosphate (R01529, EC 5.1.3.1). Catalysed by ribulose-phosphate 3-epimerase: rpe (SGBXF1_04541).
Step 5: From the product of step 3: D-Ribulose 5-phosphate <=> D-Ribose 5-phosphate. D-Ribose 5-phosphate <=> D-Ribulose 5-phosphate (R01056, EC 5.3.1.6). Catalysed by ribose 5-phosphate isomerase A: rpiA (SGBXF1_04024).
Step 6: D-Ribose 5-phosphate + D-Xylulose 5-phosphate <=> Sedoheptulose 7-phosphate + D-Glyceraldehyde 3-phosphate. Sedoheptulose 7-phosphate + D-Glyceraldehyde 3-phosphate <=> D-Ribose 5-phosphate + D-Xylulose 5-phosphate (R01641, EC 2.2.1.1). Catalysed by transketolase: tktA_1 (SGBXF1_03556), tktA_2 (SGBXF1_03557), tktA_3 (SGBXF1_04051).
Step 7: Sedoheptulose 7-phosphate + D-Glyceraldehyde 3-phosphate <=> D-Erythrose 4-phosphate + D-Fructose 6-phosphate (R08575, EC 2.2.1.2). Catalysed by transaldolase: talB (SGBXF1_00627), tal (SGBXF1_03555).
Step 8: D-Erythrose 4-phosphate + D-Xylulose 5-phosphate <=> D-Fructose 6-phosphate + D-Glyceraldehyde 3-phosphate. D-Fructose 6-phosphate + D-Glyceraldehyde 3-phosphate <=> D-Erythrose 4-phosphate + D-Xylulose 5-phosphate (R01067, EC 2.2.1.1). Catalysed by transketolase: tktA_1, tktA_2, tktA_3.
Step 9: D-Fructose 6-phosphate <=> alpha-D-Glucose 6-phosphate. alpha-D-Glucose 6-phosphate <=> D-Fructose 6-phosphate (R13199, EC 5.3.1.9). Catalysed by glucose-6-phosphate isomerase: pgi (SGBXF1_04423); glucose-6-phosphate isomerase, archaeal: pgiA_1 (SGBXF1_04222), pgiA_2 (SGBXF1_04223).
Step 10: alpha-D-Glucose 6-phosphate <=> beta-D-Glucose 6-phosphate (R02739, EC 5.3.1.9). Catalysed by glucose-6-phosphate isomerase: pgi; glucose-6-phosphate isomerase, archaeal: pgiA_1, pgiA_2.

## Reaction sequence 2
Step 1: beta-D-Glucose 6-phosphate => D-Glucono-1,5-lactone 6-phosphate. Reaction R02736 (zwf), as in step 1 of reaction sequence 1.
Step 2: D-Glucono-1,5-lactone 6-phosphate => 6-Phospho-D-gluconate. Reaction R02035 (pgl_1, pgl_2), as in step 2 of reaction sequence 1.
Step 3: 6-Phospho-D-gluconate => 2-Dehydro-3-deoxy-6-phospho-D-gluconate. 6-Phospho-D-gluconate <=> 2-Dehydro-3-deoxy-6-phospho-D-gluconate + H2O (R02036, EC 4.2.1.12). Catalysed by phosphogluconate dehydratase: edd (SGBXF1_04440).
Step 4: 2-Dehydro-3-deoxy-6-phospho-D-gluconate <=> D-Glyceraldehyde 3-phosphate + Pyruvate (R05605, EC 4.1.2.14). Catalysed by 2-dehydro-3-deoxyphosphogluconate aldolase / (4S)-4-hydroxy-2-oxoglutarate aldolase: eda_1 (SGBXF1_02815), eda_2 (SGBXF1_04441).

## Reaction sequence 3 (genes listed for only part of it)
Step 1: D-Ribulose 5-phosphate + Formaldehyde <=> D-arabino-Hex-3-ulose 6-phosphate. Reaction R05338.
Step 2: D-arabino-Hex-3-ulose 6-phosphate <=> D-Fructose 6-phosphate. Reaction R05339.
Step 3: D-Fructose 6-phosphate => D-Fructose 1,6-bisphosphate. ATP + D-Fructose 6-phosphate <=> ADP + D-Fructose 1,6-bisphosphate (R00756, EC 2.7.1.11). Catalysed by 6-phosphofructokinase 1: pfkA_1 (SGBXF1_02294), pfkA_2 (SGBXF1_04714).
Step 4: D-Fructose 1,6-bisphosphate <=> D-Glyceraldehyde 3-phosphate. D-Fructose 1,6-bisphosphate <=> Glycerone phosphate + D-Glyceraldehyde 3-phosphate (R01068, EC 4.1.2.13). Catalysed by fructose-bisphosphate aldolase, class II: fbaA_1 (SGBXF1_00960), fbaA_2 (SGBXF1_02291), fbaA_3 (SGBXF1_04045); fructose-bisphosphate aldolase, class I: fbaB (SGBXF1_03634).

## Further reactions
D-Ribose 5-phosphate <=> 5-Phospho-alpha-D-ribose 1-diphosphate. ATP + D-Ribose 5-phosphate <=> AMP + 5-Phospho-alpha-D-ribose 1-diphosphate (R01049, EC 2.7.6.1). Catalysed by ribose-phosphate pyrophosphokinase: prs_1 (SGBXF1_02015).
2-Dehydro-3-deoxy-D-gluconate => 2-Dehydro-3-deoxy-6-phospho-D-gluconate. ATP + 2-Dehydro-3-deoxy-D-gluconate <=> ADP + 2-Dehydro-3-deoxy-6-phospho-D-gluconate (R01541, EC 2.7.1.45). Catalysed by 2-dehydro-3-deoxygluconokinase: kdgK_1 (SGBXF1_00064), kdgK_3 (SGBXF1_04661).
D-Fructose 1,6-bisphosphate => D-Fructose 6-phosphate. D-Fructose 1,6-bisphosphate + H2O <=> D-Fructose 6-phosphate + Orthophosphate (R00762, EC 3.1.3.11). Catalysed by fructose-1,6-bisphosphatase II: glpX (SGBXF1_04706); fructose-1,6-bisphosphatase I: fbp (SGBXF1_00406).
alpha-D-Glucose 6-phosphate <=> beta-D-Fructose 6-phosphate (R02740, EC 5.3.1.9). Catalysed by glucose-6-phosphate isomerase: pgi; glucose-6-phosphate isomerase, archaeal: pgiA_1, pgiA_2.
D-Gluconic acid => 6-Phospho-D-gluconate. ATP + D-Gluconic acid <=> ADP + 6-Phospho-D-gluconate (R01737, EC 2.7.1.12). Catalysed by gluconokinase: gntK_1 (SGBXF1_04438), gntK_2 (SGBXF1_04586).
D-Gluconic acid <=> 2-Keto-D-gluconic acid. D-Gluconic acid + NADP+ <=> 2-Keto-D-gluconic acid + NADPH + H+ (R01739, EC 1.1.1.215). Catalysed by glyoxylate/hydroxypyruvate/2-ketogluconate reductase: ghrB_1 (SGBXF1_00062).
D-Glucose => D-Glucono-1,5-lactone. D-Glucose + Quinone <=> D-Glucono-1,5-lactone + Hydroquinone (R00305, EC 1.1.5.9). Catalysed by glucose dehydrogenase: fdhL_2 (SGBXF1_02368).
D-Glucono-1,5-lactone => D-Gluconic acid. D-Glucono-1,5-lactone + H2O <=> D-Gluconic acid (R01519, EC 3.1.1.17). Catalysed by gluconolactonase: gnl (SGBXF1_04032).
D-Ribose <=> D-Ribose 5-phosphate. ATP + D-Ribose <=> ADP + D-Ribose 5-phosphate (R01051, EC 2.7.1.15). Catalysed by ribokinase: rbsK (SGBXF1_00004).
alpha-D-Ribose 1-phosphate <=> D-Ribose 5-phosphate (R01057, EC 5.4.2.2, 5.4.2.7). Catalysed by phosphoglucomutase: pgm (SGBXF1_01175); phosphopentomutase: deoB (SGBXF1_00601).
2-Deoxy-D-ribose 1-phosphate <=> 2-Deoxy-D-ribose 5-phosphate (R02749, EC 5.4.2.7). Catalysed by phosphopentomutase: deoB.
2-Deoxy-D-ribose 5-phosphate <=> D-Glyceraldehyde 3-phosphate. 2-Deoxy-D-ribose 5-phosphate <=> D-Glyceraldehyde 3-phosphate + Acetaldehyde (R01066, EC 4.1.2.4). Catalysed by deoxyribose-phosphate aldolase: deoC (SGBXF1_00599), deoC1 (SGBXF1_01607).
Deoxyribose <=> 2-Deoxy-D-ribose 5-phosphate. 2-Deoxy-D-ribose 5-phosphate + ADP <=> Deoxyribose + ATP (R02750, EC 2.7.1.15). Catalysed by ribokinase: rbsK.
D-Glucose => D-Glucono-1,5-lactone. D-Glucose + Ubiquinone <=> D-Glucono-1,5-lactone + Ubiquinol (R06620, EC 1.1.5.2). Catalysed by quinoprotein glucose dehydrogenase: gcd (SGBXF1_03118).
D-Ribose 1,5-bisphosphate => 5-Phospho-alpha-D-ribose 1-diphosphate. D-Ribose 1,5-bisphosphate + ATP <=> 5-Phospho-alpha-D-ribose 1-diphosphate + ADP (R06836, EC 2.7.4.23). Catalysed by ribose 1,5-bisphosphokinase: phnN (SGBXF1_00459).

This pathway is Pentose phosphate pathway - Serratia grimesii.
KEGG pathway sgri00030
Class: Metabolism > Carbohydrate metabolism

The pentose phosphate pathway is a process of glucose turnover that produces NADPH as reducing equivalents and pentoses as essential parts of nucleotides. There are two different phases in the pathway. One is irreversible oxidative phase in which glucose-6P is converted to ribulose-5P by oxidative decarboxylation, and NADPH is generated. The other is reversible non-oxidative phase in which phosphorylated sugars are interconverted to generate xylulose-5P, ribulose-5P, and ribose-5P. Phosphoribosyl pyrophosphate (PRPP) formed from ribose-5P is an activated compound used in the biosynthesis of histidine and purine/pyrimidine nucleotides. This pathway map also shows the Entner-Doudoroff pathway where 6-P-gluconate is dehydrated and then cleaved into pyruvate and glyceraldehyde-3P.

## Modules complete in this genome
Glucuronate degradation, glucuronate => pyruvate + glyceraldehyde-3P (M00061)
Pentose phosphate pathway (Pentose phosphate cycle) (M00004)
PRPP biosynthesis, ribose-5P => PRPP (M00005)
Pentose phosphate pathway, oxidative phase, glucose-6P => ribulose-5P (M00006)
Pentose phosphate pathway, non-oxidative phase, fructose-6P => ribose-5P (M00007)
Entner-Doudoroff pathway, glucose-6P => glyceraldehyde-3P + pyruvate (M00008)
